Ras GTPase-activating protein 1 (Rasa1, UniProt P50904)

Organism: Rattus norvegicus

Function:
Inhibitory regulator of the Ras-cyclic AMP pathway. Stimulates the GTPase of normal but not oncogenic Ras p21 (By similarity).

Regulation:
Ras GTPase-activating protein 1 activates (+) GTPase HRas with GDP, Phosphate
Epidermal growth factor receptor activates (+) Ras GTPase-activating protein 1